MapMan bin: Carbohydrate metabolism > starch metabolism > degradation > phosphorylation > glucan, water dikinase (GWD)
Species: Saccharum spontaneum
Database: MapMan bin assignment (PLAZA 5.0)
Identifier: 3.2.3.1.1
Parent bin: Carbohydrate metabolism > starch metabolism > degradation > phosphorylation

Genes assigned to this bin (5):
Sspon.08G0008510-1A Sspon.08G0008510-2C Sspon.08G0008570-1A Sspon.08G0020990-1B Sspon.08G0026780-1C
